Organism: Spirodela polyrhiza
Source: MapMan bin assignment (PLAZA 5.0)

Genes assigned to this bin (1):
- Spipo16G0021300

MapMan bin: Vesicle trafficking > post-Golgi trafficking > clathrin coated vesicle (CCV) machinery > AP-2 cargo adaptor complex > small subunit sigma (AP2S)
Identifier: 22.3.1.3.4
Parent bin: Vesicle trafficking > post-Golgi trafficking > clathrin coated vesicle (CCV) machinery > AP-2 cargo adaptor complex
